Glyoxylate and dicarboxylate metabolism in Rouxiella badensis

Class: Carbohydrate metabolism. Proteins placed by automatic annotation (unreviewed entries).

Member: 2-dehydro-3-deoxy-phosphogluconate aldolase (EC 4.1.2.14). Genes: BS640_17745 (A0A1X0WBK8)
  2-dehydro-3-deoxy-6-phospho-D-gluconate = D-glyceraldehyde 3-phosphate + pyruvate [RHEA:17089]
